Molybdopterin biosynthesis in Microbacterium oleivorans

Class: Cofactor biosynthesis. Proteins placed by automatic annotation (unreviewed entries).

Member: molybdopterin molybdotransferase (EC 2.10.1.1). Genes: BW34_02684 (A0A031FM27)
  adenylyl-molybdopterin + molybdate = Mo-molybdopterin + AMP + H(+) [RHEA:35047]
Member: GTP 3',8-cyclase (EC 4.1.99.22). Genes: moaA (BW34_02693, A0A031FNP3)
  GTP + AH2 + S-adenosyl-L-methionine = (8S)-3',8-cyclo-7,8-dihydroguanosine 5'-triphosphate + 5'-deoxyadenosine + L-methionine + A + H(+) [RHEA:49576]
Member: cyclic pyranopterin monophosphate synthase (EC 4.6.1.17). Genes: moaC (BW34_02683, A0A031FNN5)
  (8S)-3',8-cyclo-7,8-dihydroguanosine 5'-triphosphate = cyclic pyranopterin phosphate + diphosphate [RHEA:49580]
Other members. Genes: BW34_02680 (A0A031FLR3)
